Steroid degradation in Cohnella massiliensis
Subsystem of 1816691.3 (emmamglass/ProbioticsAndWomensHealth), a genome-scale metabolic model of Cohnella massiliensis. It holds 3 reactions and 3 genes.
The model file names no subsystems; reactions are grouped by the subsystem or pathway that their identifiers have in BiGG, VMH, KEGG or MetaCyc, so a group may be only a fragment of its pathway.
The model names genes by KEGG entries, such as req:REQ_08840. These are probably homologs, not this organism's own genes.

reaction | equation | compartment | EC | gene rule | PMID
rxn16660_c: 3-Hydroxy-9,10-Secoandrosta-1,3,5(10)-Triene-9,17-Dione,Fmnh2:Oxygen Oxidoreductase | 3-HSA + O2 + FMNH2 → 3,4-Dihydroxy-9,10-secoandrosta-1,3,5(10)-triene-9,17-dione + H2O + FMN | cytosol | 1.14.14.12 | req:REQ_08840 | -
rxn16721_c: 4,5:9,10-Diseco-3-Hydroxy-5,9,17-Trioxoandrosta-1(10),2-Diene-4-Oate Hydrolase ( (2Z,4Z)-2-Hydroxyhexa-2,4-Dienoate-Forming) | 3-Hydroxy-5,9,17-trioxo-4,5:9,10-disecoandrosta-1(10),2-dien-4-oate + H2O → 3-[(3aS,4S,7aS)-7a-methyl-1,5-dioxo-octahydro-1H-inden-4-yl]propanoate + (2Z,4Z)-2-hydroxyhexa-2,4-dienoate + H+ | cytosol | 3.7.1.17 | bur:Bcep18194_B1463 | -
rxn16758_c: Cholesterol:Nad+ 3-Oxidoreductase | Cholesterol + NAD ⇌ Cholestenone + NADH + H+ | cytosol | 1.1.1.145, 5.3.3.1 | kbs:EPA93_33540 | -